# Oxidative phosphorylation - Flavobacterium cupriresistens
KEGG pathway fcg00190
Organism: Flavobacterium cupriresistens (Prokaryotes > Bacteria > Bacteroidota > Flavobacterium)
Derived from the reference map by orthology, which does not show that the pathway is active here.
Class: Metabolism > Energy metabolism

## Reactions
Succinate + Quinone => Fumarate + Hydroquinone. Quinone + Succinate <=> Hydroquinone + Fumarate (R02164, EC 1.3.5.1). Catalysed by succinate dehydrogenase flavoprotein subunit: LNP23_03285; succinate dehydrogenase iron-sulfur subunit: LNP23_03280; succinate dehydrogenase cytochrome b subunit: LNP23_03290.
Ubiquinone + NADH + H+ => Ubiquinol + NAD+. Ubiquinone + NADH + H+ + 4 H+ <=> Ubiquinol + NAD+ + 4 H+ (R11945, EC 7.1.1.2). Catalysed by NADH-quinone oxidoreductase subunit A: LNP23_05705; NADH-quinone oxidoreductase subunit B: LNP23_05700; NADH-quinone oxidoreductase subunit C: LNP23_05695; NADH-quinone oxidoreductase subunit D: LNP23_05690; NADH-quinone oxidoreductase subunit E: LNP23_05685; NADH-quinone oxidoreductase subunit F: nuoF (LNP23_05680); NADH-quinone oxidoreductase subunit G: LNP23_05675; NADH-quinone oxidoreductase subunit H: nuoH (LNP23_05670); NADH-quinone oxidoreductase subunit I: LNP23_05660; NADH-quinone oxidoreductase subunit J: LNP23_05655; NADH-quinone oxidoreductase subunit K: nuoK (LNP23_05650); NADH-quinone oxidoreductase subunit L: nuoL (LNP23_05645); NADH-quinone oxidoreductase subunit M: LNP23_05640; NADH-quinone oxidoreductase subunit N: LNP23_05635.

## Other genes on the map
LNP23_16770: NAD(P)/FAD-dependent oxidoreductase [K03885; EC 1.6.5.9]
cyoE (LNP23_08175): (GenBank) heme o synthase [K02257; EC 2.5.1.141]
LNP23_08190: cytochrome C oxidase subunit IV family protein [K02277; EC 7.1.1.9]
LNP23_08180: cytochrome c oxidase subunit 3 [K02276; EC 7.1.1.9]
LNP23_08185: cytochrome c oxidase subunit 3 [K02276; EC 7.1.1.9]
LNP23_08100: cbb3-type cytochrome c oxidase subunit I [K02274; EC 7.1.1.9]
LNP23_08095: cytochrome c oxidase subunit II [K02275; EC 7.1.1.9]
LNP23_22070: COX15/CtaA family protein [K02259; EC 1.17.99.9]
ccoN (LNP23_13260): (GenBank) cytochrome-c oxidase, cbb3-type subunit I [K15862; EC 7.1.1.9]
LNP23_13265: CcoQ/FixQ family Cbb3-type cytochrome c oxidase assembly chaperone [K00407]
LNP23_13270: c-type cytochrome [K00406]
LNP23_21940: cytochrome ubiquinol oxidase subunit I [K00425; EC 7.1.1.7]
cydB (LNP23_21935): (GenBank) cytochrome d ubiquinol oxidase subunit II [K00426; EC 7.1.1.7]
LNP23_04370: c-type cytochrome [K08738]
atpA (LNP23_04860): (GenBank) F0F1 ATP synthase subunit alpha [K02111; EC 7.1.2.2, 7.2.2.1]
atpD (LNP23_03835): (GenBank) F0F1 ATP synthase subunit beta [K02112; EC 7.1.2.2, 7.2.2.1]
atpG (LNP23_04865): (GenBank) ATP synthase F1 subunit gamma [K02115]
atpH (LNP23_04855): (GenBank) ATP synthase F1 subunit delta [K02113]
LNP23_03830: F0F1 ATP synthase subunit epsilon [K02114]
atpB (LNP23_04840): (GenBank) F0F1 ATP synthase subunit A [K02108]
LNP23_04850: F0F1 ATP synthase subunit B [K02109]
atpE (LNP23_04845): (GenBank) ATP synthase F0 subunit C [K02110]
LNP23_07240: inorganic diphosphatase [K01507; EC 3.6.1.1]
ppk1 (LNP23_18945): (GenBank) polyphosphate kinase 1 [K00937; EC 2.7.4.1]

## Modules complete in this genome
Cytochrome c oxidase, cbb3-type (M00156)
NADH:quinone oxidoreductase, prokaryotes (M00144)
Cytochrome c oxidase, prokaryotes (M00155)
F-type ATPase, prokaryotes and chloroplasts (M00157)
